Glycogen biosynthesis in Methylophilus rhizosphaerae

Class: Glycan biosynthesis. Proteins placed by automatic annotation (unreviewed entries).

Member: glucose-1-phosphate adenylyltransferase (EC 2.7.7.27). Genes: glgC (SAMN05192566_0892, A0A1G9AZZ7)
  alpha-D-glucose 1-phosphate + ATP + H(+) = ADP-alpha-D-glucose + diphosphate [RHEA:12120]
Member: starch synthase (EC 2.4.1.21). Genes: glgA (SAMN05192566_0958, A0A1G9B2U6)
  [(1->4)-alpha-D-glucosyl](n) + ADP-alpha-D-glucose = [(1->4)-alpha-D-glucosyl](n+1) + ADP + H(+) [RHEA:18189]
Other members. Genes: glgB (SAMN05192566_0893, A0A1G9AYQ2)
